436397.5 (emmamglass/ProbioticsAndWomensHealth): Purine metabolism
Organism: Streptomyces sudanensis
79 reactions and 124 genes.
The model file names no subsystems; reactions are grouped by the subsystem or pathway that their identifiers have in BiGG, VMH, KEGG or MetaCyc, so a group may be only a fragment of its pathway.
The model names genes by KEGG entries, such as daf:Desaf_2030. These are probably homologs, not this organism's own genes.

reaction | equation | compartment | EC | gene rule | PMID
rxn32917_c: Hypoxanthine:Nad+ Oxidoreductase | HYXN + H2O + NAD <-> NADH + H+ + XAN | cytosol | 1.17.1.4 | daf:Desaf_2030 or fgi:OP10G_0674 | -
rxn31779_c: Xanthine Dehydrogenase | NAD + XAN + H2O <-> NADH + Urate + H+ | cytosol | 1.1.1.204, 1.17.1.4 | daf:Desaf_2030 or fgi:OP10G_0674 | -
rxn16356_c: Urate,Nadh:Oxygen Oxidoreductase (5-Hydroxyisourate Forming) | NADH + O2 + H+ + Urate -> 5-Hydroxyisourate + H2O + NAD | cytosol | 1.14.13.113 | cfus:CYFUS_007428 or chrb:DK843_02570 | -
rxn33365_c: Xmp:Pyrophosphate Phosphoribosyltransferase | PRPP + XAN -> PPi + H+ + XMP | cytosol | 2.4.2.22, 2.4.2.8 | nsa:Nitsa_1701 or srn:A4G23_03100 | -
rxn33762_c: Xanthosine 5'-Phosphate Phosphohydrolase | H2O + XMP -> Xanthosine + Phosphate | cytosol | 3.1.3.5 | bih:BIP78_1623 or srn:A4G23_02539 or aja:AJAP_41355 or saal:L336_0365 or hyz:AXW84_09090 | -
rxn27944_c: IMP dehydrogenase | H2O + NAD + IMP <-> NADH + H+ + XMP | cytosol | 1.1.1.205 | cau:Caur_0616 or mem:Memar_1568 or trl:A3L10_09765 or svt:SVTN_38555 or jan:Jann_1982 or rmr:Rmar_1320 or srn:A4G23_00713 or mka:MK1600 or srn:A4G23_03443 or srn:A4G23_03444 | -
rxn33382_c: Xanthosine:Orthophosphate Ribosyltransferase | XAN + Ribose 1-phosphate -> Phosphate + Xanthosine | cytosol | 2.4.2.-, 2.4.2.1 | srn:A4G23_03604 | -
rxn33568_c: GTP diphosphohydrolase (diphosphate-forming) | GTP + H2O -> GMP + PPi + 2 H+ | cytosol | 3.6.1.19, 3.6.1.8 | cst:CLOST_0588 or srn:A4G23_01920 | -
rxn30908_c: 5'-AMP nucleotidase | H2O + GMP <-> Guanosine + Phosphate | cytosol | 3.1.3.5 | bih:BIP78_1623 or srn:A4G23_02539 or aja:AJAP_41355 or saal:L336_0365 or hyz:AXW84_09090 | -
rxn35440_c: Guanosine 3',5'-Cyclic Phosphate 5'-Nucleotidohydrolase, Nucleus | cGMP + H2O <-> H+ + GMP | cytosol | 3.1.4.17, 3.1.4.35 | hse:Hsero_0309 | -
rxn32176_c: Guanylate Kinase | ATP + H+ + GMP <-> ADP + GDP | cytosol | 2.7.4.8 | pvn:A7sIIA15_03470 or srn:A4G23_00723 | -
rxn31973_c: 5'-Nucleotidase | H2O + AMP -> Phosphate + Adenosine | cytosol | 3.1.3.5 | bih:BIP78_1623 or srn:A4G23_02539 or aja:AJAP_41355 or saal:L336_0365 or hyz:AXW84_09090 | -
rxn31942_c: Adenosine Deaminase | H2O + H+ + Adenosine <-> Inosine + NH3 | cytosol | 3.5.4.4 | srn:A4G23_04934 or ase:ACPL_5523 or srn:A4G23_03311 | -
rxn30907_c: 5'-AMP nucleotidase | H2O + IMP <-> Phosphate + Inosine | cytosol | 3.1.3.5, 3.1.3.99 | bih:BIP78_1623 or srn:A4G23_02539 or aja:AJAP_41355 or saal:L336_0365 or hyz:AXW84_09090 | -
rxn38020_c: ADENOSINE-KINASE-RXN | ATP + Adenosine -> ADP + AMP + H+ | cytosol | 2.7.1.20, 2.7.1.74 | spri:SPRI_5341 or kit:CFP65_4189 | -
rxn30188_c: Purine Nucleoside Phosphorylase | Phosphate + Adenosine <-> Adenine + Ribose 1-phosphate | cytosol | 2.4.2.1 | srn:A4G23_03604 | -
rxn38024_c: ADENPRIBOSYLTRAN-RXN | PRPP + Adenine -> PPi + AMP + H+ | cytosol | 2.4.2.7, 2.4.2.8 | syf:Synpcc7942_2454 or srn:A4G23_00758 or srn:A4G23_03100 | -
rxn15018_c: Amp Phosphoribohydrolase | H2O + AMP <-> alpha-D-Ribose 5-phosphate + Adenine | cytosol | 3.2.2.4 | pala:CO695_08310 | -
rxn01859_c: Deoxyadenosine:orthophosphate ribosyltransferase | Adenine + deoxyribose-1-phosphate -> Phosphate + Deoxyadenosine | cytosol | 2.4.2.1 | srn:A4G23_03604 | -
rxn32204_c: Deoxyadenosine Aminohydrolase | Deoxyadenosine + H2O + H+ <-> Deoxyinosine + NH3 | cytosol | 3.5.4.4 | srn:A4G23_04934 or ase:ACPL_5523 or srn:A4G23_03311 | -
rxn01358_c: Inosine:Phosphate Alpha-D-Ribosyltransferase | HYXN + Ribose 1-phosphate -> Phosphate + Inosine | cytosol | 2.4.2.1, 2.4.2.15 | srn:A4G23_03604 | -
rxn30189_c: Purine Nucleoside Phosphorylase | Guanine + Ribose 1-phosphate -> Phosphate + Guanosine | cytosol | 2.4.2.1, 2.4.2.15 | srn:A4G23_03604 | -
rxn33474_c: 2'-Deoxyadenosine 5'-monophosphate phosphohydrolase | dAMP + H2O -> Phosphate + Deoxyadenosine | cytosol | 3.1.3.5 | bih:BIP78_1623 or srn:A4G23_02539 or aja:AJAP_41355 or saal:L336_0365 or zdf:AN401_05140 or hyz:AXW84_09090 | -
rxn33573_c: ATP:IDP phosphotransferase | IDP + ATP <-> ADP + ITP | cytosol | 2.7.4.6 | srn:A4G23_01690 | -
rxn32148_c: Inosine 5'-triphosphate pyrophosphohydrolase | ITP + H2O -> IMP + PPi + 2 H+ | cytosol | 3.6.1.-, 3.6.1.19, 3.6.1.8 | cst:CLOST_0588 or srn:A4G23_01920 | -
rxn27686_c: ADENYLOSUCCINATE-SYNTHASE-RXN | GTP + L-Aspartate + IMP -> Phosphate + GDP + 2 H+ + Adenylosuccinate | cytosol | 6.3.4.4 | srn:A4G23_02966 | -
rxn27708_c: 6-N-(1,2-dicarboxyethyl)AMP AMP-lyase | Adenylosuccinate <-> AMP + Fumarate | cytosol | 4.3.2.2 | splu:LK06_002835 or srn:A4G23_00566 | -
rxn35698_c: 6-N-(1,2-Dicarboxyethyl)Amp Amp-Lyase | SAICAR <-> Fumarate + AICAR | cytosol | 4.3.2.2 | splu:LK06_002835 or srn:A4G23_00566 | -
rxn27692_c: 10-Formyltetrahydrofolate:5'-phosphoribosyl-5-amino-4- | 10-Formyltetrahydrofolate + AICAR <-> FAICAR + Tetrahydrofolate | cytosol | 2.1.2.3 | srn:A4G23_03489 | -
rxn32750_c: Phosphoribosylglycinamide Formyltransferase | 10-Formyltetrahydrofolate + GAR <-> H+ + Tetrahydrofolate + N-Formyl-GAR | cytosol | 2.1.2.2 | srn:A4G23_03488 or emv:HQR01_02495 | -
rxn32174_c: Phosphoribosylformylglycinamidine Synthase | N-Formyl-GAR + H2O + ATP + L-Glutamine -> 5'-Phosphoribosylformylglycinamidine + ADP + Phosphate + L-Glutamate + H+ | cytosol | 6.3.5.3 | opr:Ocepr_0685 or hco:LOKO_01542 or taci:TDSAC_1210 | -
rxn30710_c: IMP 1,2-hydrolase (decyclizing) | FAICAR -> H2O + IMP | cytosol | 2.1.2.3, 3.5.4.10 | srn:A4G23_03489 | -
rxn14393_c: ATP:ADP phosphatransferase | -> | several | - | srn:A4G23_01690 | - Closed in the default model.
rxn33024_c: Gdp Phosphotransferase | GDP + ATP <-> ADP + GTP | cytosol | 2.7.4.6 | srn:A4G23_01690 | -
rxn02517_c: Atp:Didp Phosphotransferase | dIDP + ATP <-> dITP + ADP | cytosol | 2.7.4.6 | srn:A4G23_01690 | -
rxn02518_c: 2'-Deoxyinosine-5'-triphosphate pyrophosphohydrolase | dITP + H2O -> dIMP + PPi + 2 H+ | cytosol | 3.6.1.-, 3.6.1.19 | cst:CLOST_0588 or srn:A4G23_01920 | -
rxn33490_c: Sulfate Adenylyltransferase | APS + PPi -> Sulfate + ATP | cytosol | 2.7.7.4 | gak:X907_0578 or doe:DENOEST_2560 or psim:KR76_22530 or srn:A4G23_04691 or pmob:HG718_01310 or taz:TREAZ_1731 or brc:BCCGELA001_32535 or rpc:RPC_4017 | -
rxn27688_c: Adenylylsulfate Kinase | ATP + APS <-> 3-phosphoadenylylsulfate + ADP + H+ | cytosol | 2.7.1.25 | gak:X907_0578 or pmob:HG718_01310 or taz:TREAZ_1731 or brc:BCCGELA001_32535 or rpc:RPC_4017 or srn:A4G23_04693 | -
rxn35429_c: Adenylate Cyclase, Nucleus | ATP -> PPi + H+ + cAMP | cytosol | 4.6.1.1 | bte:BTH_I0615 or mtun:MTUNDRAET4_3141 or fri:FraEuI1c_6737 or hhg:XM38_018220 or llu:AKJ09_08681 or lbo:LBWT_16550 or rhl:LPU83_pLPU83d0820 or rbm:TEF_07415 or swi:Swit_1235 or fre:Franean1_6440 or oni:Osc7112_5109 or bof:FQV39_14950 or beba:BWI17_10595 or len:LEP3755_10520 or srn:A4G23_03619 or aba:Acid345_2395 or ter:Tery_3412 or emx:FKV68_21460 or laqu:R2C4_18830 or sok:D0B54_20820 or spkc:KC8_06955 or rep:IE4803_CH02150 or dar:Daro_1993 or beba:BWI17_07395 or ssan:NX02_18145 or bof:FQV39_14725 or age:AA314_05777 | -
rxn35432_c: Adenosine 3',5'-Phosphate 5'-Nucleotidohydrolase, Nucleus | cAMP + H2O -> AMP + H+ | cytosol | 3.1.4.17, 3.1.4.53 | sami:SAMIE_1025460 or hse:Hsero_0309 or sfw:WN53_04190 or fsy:FsymDg_3445 or ccoh:SAMEA4530647_0482 or tsv:DSM104635_01140 | -
rxn35443_c: Guanylate Cyclase, Nucleus | GTP -> PPi + H+ + cGMP | cytosol | 4.6.1.1, 4.6.1.2 | bte:BTH_I0615 or mtun:MTUNDRAET4_3141 or fri:FraEuI1c_6737 or hhg:XM38_018220 or llu:AKJ09_08681 or lbo:LBWT_16550 or rhl:LPU83_pLPU83d0820 or rbm:TEF_07415 or swi:Swit_1235 or fre:Franean1_6440 or oni:Osc7112_5109 or bof:FQV39_14950 or beba:BWI17_10595 or len:LEP3755_10520 or srn:A4G23_03619 or aba:Acid345_2395 or ter:Tery_3412 or emx:FKV68_21460 or laqu:R2C4_18830 or sok:D0B54_20820 or spkc:KC8_06955 or rep:IE4803_CH02150 or dar:Daro_1993 or beba:BWI17_07395 or ssan:NX02_18145 or bof:FQV39_14725 or age:AA314_05777 | -
rxn38233_c: 3.6.4.9-RXN | H2O + ATP -> ADP + Phosphate + H+ | cytosol | 3.6.1.15, 3.6.1.3, 3.6.1.5 | leg:ABH19_01960 or bfi:CIY_11650 or coh:EAV92_14570 or srn:A4G23_02278 or aaxa:NCTC10138_00241 or rub:GBA63_18945 or srn:A4G23_02394 | -
rxn32386_c: Diphosphate 5-Phospho-Alpha-D-Ribosyltransferase | Guanine + PRPP -> PPi + H+ + GMP | cytosol | 2.4.2.22, 2.4.2.7, 2.4.2.8 | syf:Synpcc7942_2454 or srn:A4G23_00758 or nsa:Nitsa_1701 or srn:A4G23_03100 | -
rxn03039_c: 1-(5'-Phosphoribosyl)-5-Amino-4-Imidazolecarboxamide:Pyrophosphate Phosphoribosyltransferase | 5-Amino-4-imidazolecarboxyamide + PRPP -> AICAR + PPi + H+ | cytosol | 2.4.2.7 | syf:Synpcc7942_2454 or srn:A4G23_00758 | -
rxn35442_c: GTP:pyruvate 2-O-phosphotransferase | GDP + Phosphoenolpyruvate + H+ <-> Pyruvate + GTP | cytosol | 2.7.1.40 | mlp:MLM_2537 or srn:A4G23_04005 | -
rxn35430_c: dATP:pyruvate O2-phosphotransferase | Phosphoenolpyruvate + H+ + dGDP <-> Pyruvate + dGTP | cytosol | 2.7.1.40 | mlp:MLM_2537 or srn:A4G23_04005 | -
rxn35439_c: dATP:pyruvate 2-O-phosphotransferase | Phosphoenolpyruvate + H+ + dADP <-> Pyruvate + dATP | cytosol | 2.7.1.40 | mlp:MLM_2537 or srn:A4G23_04005 | -
rxn31847_c: Dadp Phosphotransferase | dADP + ATP <-> dATP + ADP | cytosol | 2.7.4.6 | srn:A4G23_01690 | -
rxn32974_c: 2'-Deoxyguanosine 5'-triphosphate diphosphohydrolase | dGTP + H2O -> dGMP + PPi + 2 H+ | cytosol | 3.6.1.-, 3.6.1.19 | cst:CLOST_0588 or srn:A4G23_01920 | -
rxn32378_c: 2'-Deoxyguanosine 5'-monophosphate phosphohydrolase | H2O + dGMP -> Deoxyguanosine + Phosphate | cytosol | 3.1.3.5 | bih:BIP78_1623 or srn:A4G23_02539 or aja:AJAP_41355 or saal:L336_0365 or zdf:AN401_05140 or hyz:AXW84_09090 | -
rxn01352_c: dGTP triphosphohydrolase | H2O + dGTP <-> Deoxyguanosine + H+ + Triphosphate | cytosol | 3.1.5.1 | srn:A4G23_01570 | -
rxn32939_c: Dgmp Phosphotransferase | ATP + H+ + dGMP <-> ADP + dGDP | cytosol | 2.7.4.12, 2.7.4.8 | pvn:A7sIIA15_03470 or srn:A4G23_00723 | -
rxn33383_c: Dgdp Phosphotransferase | dGDP + ATP <-> ADP + dGTP | cytosol | 2.7.4.6 | srn:A4G23_01690 | -
rxn30429_c: 2'-Deoxyguanosine 5'-diphosphate:oxidized-thioredoxin | GDP + trdrd <-> H2O + dGDP + trdox | cytosol | 1.17.4.1 | mkr:MKOR_38700 or srn:A4G23_03842 or srn:A4G23_04312 or srn:A4G23_03841 | -
rxn30428_c: 2'-Deoxyadenosine 5'-diphosphate:oxidized-thioredoxin | ADP + trdrd <-> H2O + dADP + trdox | cytosol | 1.17.4.1 | mkr:MKOR_38700 or srn:A4G23_03842 or srn:A4G23_04312 or srn:A4G23_03841 | -
rxn32473_c: Atp:Damp Phosphotransferase | ATP + H+ + dAMP <-> ADP + dADP | cytosol | 2.7.4.11, 2.7.4.3 | srn:A4G23_03389 | -
rxn28560_c: Adp-Ribose Pyrophosphatase | ADPribose + H2O -> ribose-5-phosphate + AMP + 2 H+ | cytosol | 3.6.1.-, 3.6.1.13, 3.6.1.21 | ror:RORB6_19170 or mta:Moth_1504 or kbs:EPA93_38825 or hhz:NCTC10839_00391 | -
rxn37546_c: Phosphoribosylaminoimidazole-Succinocarboxamide Synthetase | 5'-Phosphoribosyl-4-carboxy-5-aminoimidazole + ATP + L-Aspartate -> SAICAR + ADP + Phosphate + 2 H+ | cytosol | 6.3.2.6 | srn:A4G23_02633 or pra:PALO_01055 | -
rxn35431_c: APS:ATP adenylyltransferase | ATP + APS -> AppppA + Sulfate + H+ | cytosol | 2.7.7.53 | suli:C1J05_04215 or apb:SAR116_1362 or srn:A4G23_00775 | -
rxn35438_c: Bis(5'-Nucleosyl)-Tetraphosphatase (Symmetrical) | H2O + AppppA <-> 2 ADP | cytosol | 3.6.1.41 | mass:CR152_12575 | -
rxn00133_c: P1,P4-Bis(5'-Adenosyl)-Tetraphosphate Adenylohydrolase | H2O + AppppA <-> ATP + AMP + H+ | cytosol | 3.6.1.17, 3.6.1.61 | lhd:HUO_09620 | -
rxn35428_c: ADP:ATP adenylyltransferase | ATP + ADP -> Phosphate + H+ + AppppA | cytosol | 2.7.7.53 | suli:C1J05_04215 or apb:SAR116_1362 or srn:A4G23_00775 | -
rxn27685_c: Adenylokinase | ATP + AMP + H+ <-> 2 ADP | cytosol | 2.7.4.3 | srn:A4G23_03389 | -
rxn33193_c: Gtp Diphosphokinase | ATP + GTP <-> AMP + 2 H+ + Guanosine 5'-triphosphate,3'-diphosphate | cytosol | 2.7.6.5 | srn:A4G23_04305 or srn:A4G23_00756 | -
rxn33412_c: Guanosine-5'-Triphosphate,3'-Diphosphate Pyrophosphatase | Guanosine 5'-triphosphate,3'-diphosphate + H2O -> Guanosine 3',5'-bis(diphosphate) + Phosphate + H+ | cytosol | 3.6.1.11, 3.6.1.40 | srn:A4G23_03147 or teh:GKE56_16120 | -
rxn33062_c: Guanosine-3',5'-bis(diphosphate) 3'-pyrophosphohydrolase | H2O + Guanosine 3',5'-bis(diphosphate) -> PPi + GDP | cytosol | 3.1.7.2 | srn:A4G23_04305 or srn:A4G23_00756 | -
rxn32842_c: Ureidoglycine Aminohydrolase | Ureidoglycine + H2O -> Ureidoglycolate + NH3 | cytosol | 3.5.3.-, 3.5.3.26 | myo:OEM_17510 | -
rxn05115_c: 5-carboxyamino-1-(5-phospho-D-ribosyl)imidazole carboxymutase | 5'-Phosphoribosyl-4-carboxy-5-aminoimidazole -> 5-phosphoribosyl-5-carboxyaminoimidazole + H+ | cytosol | 5.4.99.18 | srn:A4G23_02061 | -
rxn28100_c: Glutamine Ribosylpyrophosphate 5-Phosphate Amidotransferase | H2O + L-Glutamine + PRPP -> PPi + L-Glutamate + H+ + 5-Phosphoribosylamine | cytosol | 2.4.2.14 | srn:A4G23_02620 | -
rxn27916_c: Phosphoribosylglycinamide Synthetase | 5-Phosphoribosylamine + ATP + Glycine -> GAR + ADP + Phosphate + H+ | cytosol | 6.3.4.13 | srn:A4G23_02636 | -
rxn35436_c: Allantoin Synthetase | 5-Hydroxy-2-oxo-4-ureido-2,5-dihydro-1H-imidazole-5-carboxylate + H+ -> Allantoin + CO2 | cytosol | 4.1.1.- | srn:A4G23_03524 | -
rxn05114_c: 5-Amino-1-(5-Phospho-D-Ribosyl)Imidazole:Carbon-Dioxide Ligase (Adp-Forming) | AIR + ATP + H2CO3 -> 5-phosphoribosyl-5-carboxyaminoimidazole + ADP + Phosphate + 2 H+ | cytosol | 6.3.4.18 | srn:A4G23_02062 | -
rxn01446_c: Deoxyguanosine:orthophosphate ribosyltransferase | deoxyribose-1-phosphate + Guanine -> Phosphate + Deoxyguanosine | cytosol | 2.4.2.1, 2.4.2.4 | srn:A4G23_03604 | -
rxn01985_c: Deoxyinosine:orthophosphate ribosyltransferase | HYXN + deoxyribose-1-phosphate -> Phosphate + Deoxyinosine | cytosol | 2.4.2.1, 2.4.2.4 | srn:A4G23_03604 | -
rxn37674_c: ATP:carbamate phosphotransferase | ADP + 2 H+ + Carbamoylphosphate -> ATP + CO2 + NH3 | cytosol | 2.7.2.2 | slk:SLUN_35500 | -
rxn32969_c: Hypoxanthine Phosphoribosyltransferase | PRPP + HYXN -> PPi + H+ + IMP | cytosol | 2.4.2.8 | srn:A4G23_03100 | -
rxn02020_c: P1,P4-Bis(5'-nucleosyl)-tetraphosphate nucleotidohydrolase | XppppX + H2O -> H+ + XMP + XTP | cytosol | 3.6.1.17 | lhd:HUO_09620 | -
rxn01962_c: XTP pyrophosphohydrolase | XTP + H2O -> XMP + PPi + 2 H+ | cytosol | 3.6.1.-, 3.6.1.19, 3.6.1.66 | cst:CLOST_0588 or srn:A4G23_01920 | -
rxn32324_c: Bis(5'-Nucleosyl)-Tetraphosphatase (Asymmetrical) | GppppG + H2O -> GTP + H+ + GMP | cytosol | 3.6.1.17 | lhd:HUO_09620 | -

Genes: sami:SAMIE_1025460, hse:Hsero_0309, sfw:WN53_04190, fsy:FsymDg_3445, ccoh:SAMEA4530647_0482, tsv:DSM104635_01140, daf:Desaf_2030, fgi:OP10G_0674, cst:CLOST_0588, srn:A4G23_01920, srn:A4G23_04934, ase:ACPL_5523, srn:A4G23_03311, bih:BIP78_1623, srn:A4G23_02539, aja:AJAP_41355, saal:L336_0365, hyz:AXW84_09090, zdf:AN401_05140, srn:A4G23_01690, gak:X907_0578, doe:DENOEST_2560, psim:KR76_22530, srn:A4G23_04691, pmob:HG718_01310, taz:TREAZ_1731, brc:BCCGELA001_32535, rpc:RPC_4017, srn:A4G23_04693, bte:BTH_I0615, mtun:MTUNDRAET4_3141, fri:FraEuI1c_6737, hhg:XM38_018220, llu:AKJ09_08681, lbo:LBWT_16550, rhl:LPU83_pLPU83d0820, rbm:TEF_07415, swi:Swit_1235, fre:Franean1_6440, oni:Osc7112_5109, bof:FQV39_14950, beba:BWI17_10595, len:LEP3755_10520, srn:A4G23_03619, aba:Acid345_2395, ter:Tery_3412, emx:FKV68_21460, laqu:R2C4_18830, sok:D0B54_20820, spkc:KC8_06955, rep:IE4803_CH02150, dar:Daro_1993, beba:BWI17_07395, ssan:NX02_18145, bof:FQV39_14725, age:AA314_05777, cau:Caur_0616, mem:Memar_1568, trl:A3L10_09765, svt:SVTN_38555, jan:Jann_1982, rmr:Rmar_1320, srn:A4G23_00713, mka:MK1600, srn:A4G23_03443, srn:A4G23_03444, leg:ABH19_01960, bfi:CIY_11650, coh:EAV92_14570, srn:A4G23_02278, aaxa:NCTC10138_00241, rub:GBA63_18945, srn:A4G23_02394, syf:Synpcc7942_2454, srn:A4G23_00758, srn:A4G23_03100, nsa:Nitsa_1701, mlp:MLM_2537, srn:A4G23_04005, ror:RORB6_19170, mta:Moth_1504, kbs:EPA93_38825, hhz:NCTC10839_00391, srn:A4G23_03147, teh:GKE56_16120, cfus:CYFUS_007428, chrb:DK843_02570, srn:A4G23_02633, pra:PALO_01055, mkr:MKOR_38700, srn:A4G23_03842, srn:A4G23_04312, srn:A4G23_03841, spri:SPRI_5341, kit:CFP65_4189, pala:CO695_08310, srn:A4G23_02636, suli:C1J05_04215, apb:SAR116_1362, srn:A4G23_00775, opr:Ocepr_0685, hco:LOKO_01542, taci:TDSAC_1210, srn:A4G23_03389, srn:A4G23_04305, srn:A4G23_00756, myo:OEM_17510, srn:A4G23_03489, pvn:A7sIIA15_03470, srn:A4G23_00723, srn:A4G23_03488, emv:HQR01_02495, srn:A4G23_02061, srn:A4G23_02620, splu:LK06_002835, srn:A4G23_00566, srn:A4G23_03524, srn:A4G23_02966, srn:A4G23_02062, srn:A4G23_03604, slk:SLUN_35500, mass:CR152_12575, srn:A4G23_01570, lhd:HUO_09620